UMP biosynthesis via salvage pathway in Monosiga brevicollis

Class: Pyrimidine metabolism. Proteins placed by automatic annotation (unreviewed entries).

Sub-pathway: UMP from uridine
Step 1 of 1: uridine/cytidine kinase (EC 2.7.1.48). Genes: MONBRDRAFT_17791 (A9URE0)
  uridine + ATP = UMP + ADP + H(+) [RHEA:16825]
  cytidine + ATP = CMP + ADP + H(+) [RHEA:24674]

Sub-pathway: uracil from uridine (phosphorylase route)
Step 1 of 1: uridine phosphorylase (EC 2.4.2.3); pyrimidine-nucleoside phosphorylase (EC 2.4.2.2). Genes: MONBRDRAFT_28739 (A9V919)
  uridine + phosphate = alpha-D-ribose 1-phosphate + uracil [RHEA:24388]
